Organism: Malus domestica
Source: MapMan bin assignment (PLAZA 5.0)

Genes assigned to this bin (1):
- MD10G1218100

MapMan bin: Multi-process regulation > Programmed Cell Death (PCD) system > vacuole-mediated cell death > metacaspase-like regulator (MCP2)
Identifier: 27.2.4.3
Parent bin: Multi-process regulation > Programmed Cell Death (PCD) system > vacuole-mediated cell death
